L-phenylalanine biosynthesis in Rhodobacter maris

Class: Amino-acid biosynthesis. Proteins placed by automatic annotation (unreviewed entries).

Sub-pathway: phenylpyruvate from prephenate
Step 1 of 1: prephenate dehydratase (EC 4.2.1.51). Genes: SAMN05877831_1101 (A0A285T014)
  prephenate + H(+) = 3-phenylpyruvate + CO2 + H2O [RHEA:21648]
